Biotin biosynthesis in Pandoraea nosoerga

Class: Cofactor biosynthesis. Proteins placed by automatic annotation (unreviewed entries).

Sub-pathway: 7,8-diaminononanoate from 8-amino-7-oxononanoate (SAM route)
Step 1 of 1: adenosylmethionine--8-amino-7-oxononanoate transaminase (EC 2.6.1.62). Genes: bioA (PNO31109_00428, A0A5E4S0Q4)
  (8S)-8-amino-7-oxononanoate + S-adenosyl-L-methionine = S-adenosyl-4-methylsulfanyl-2-oxobutanoate + (7R,8S)-7,8-diammoniononanoate [RHEA:16861]

Sub-pathway: biotin from 7,8-diaminononanoate
Step 1 of 2: dethiobiotin synthase (EC 6.3.3.3). Genes: bioD (PNO31109_00430, A0A5E4RZ65)
  (7R,8S)-7,8-diammoniononanoate + CO2 + ATP = (4R,5S)-dethiobiotin + ADP + phosphate + 3 H(+) [RHEA:15805]
Step 2 of 2: biotin synthase (EC 2.8.1.6). Genes: bioB (PNO31109_00431, A0A5E4RX91)
  (4R,5S)-dethiobiotin + (sulfur carrier)-SH + 2 reduced [2Fe-2S]-[ferredoxin] + 2 S-adenosyl-L-methionine = (sulfur carrier)-H + biotin + 2 5'-deoxyadenosine + 2 L-methionine + 2 oxidized [2Fe-2S]-[ferredoxin] [RHEA:22060]

Not placed at a step:
Member: malonyl-[acyl-carrier protein] O-methyltransferase (EC 2.1.1.197). Genes: bioC (PNO31109_00336, A0A5E4RTN7)
  malonyl-[ACP] + S-adenosyl-L-methionine = malonyl-[ACP] methyl ester + S-adenosyl-L-homocysteine [RHEA:17105]
Member: 8-amino-7-oxononanoate synthase (EC 2.3.1.47). Genes: bioF (PNO31109_00429, A0A5E4RW47)
  6-carboxyhexanoyl-[ACP] + L-alanine + H(+) = (8S)-8-amino-7-oxononanoate + holo-[ACP] + CO2 [RHEA:42288]
